Porphyrin metabolism - Chlamydia poikilotherma
KEGG pathway chla00860
Organism: Chlamydia poikilotherma (Prokaryotes > Bacteria > Chlamydiota > Chlamydia)
Genes are placed on KEGG's reference pathway by orthology. The organism may not use every step.
Class: Metabolism > Metabolism of cofactors and vitamins

[Heme biosynthesis, plants and bacteria, glutamate => heme (module M00121, complete in this genome)]
Step 1: L-Glutamate => L-Glutamyl-tRNA(Glu). tRNA(Glu) + L-Glutamate + ATP <=> L-Glutamyl-tRNA(Glu) + Diphosphate + AMP (R05578, EC 6.1.1.17). Catalysed by glutamyl-tRNA synthetase: gltX (C834K_0195).
Step 2: L-Glutamyl-tRNA(Glu) => (S)-4-Amino-5-oxopentanoate. L-Glutamyl-tRNA(Glu) + NADPH + H+ <=> (S)-4-Amino-5-oxopentanoate + tRNA(Glu) + NADP+ (R04109, EC 1.2.1.70). Catalysed by glutamyl-tRNA reductase: hemA (C834K_0031).
Step 3: (S)-4-Amino-5-oxopentanoate => 5-Aminolevulinate. 5-Aminolevulinate <=> (S)-4-Amino-5-oxopentanoate (R02272, EC 5.4.3.8). Catalysed by glutamate-1-semialdehyde 2,1-aminomutase: hemL (C834K_0647).
Step 4: 5-Aminolevulinate => Porphobilinogen. 2 5-Aminolevulinate <=> Porphobilinogen + 2 H2O (R00036, EC 4.2.1.24). Catalysed by porphobilinogen synthase: hemB (C834K_0001).
Step 5: Porphobilinogen => Hydroxymethylbilane. 4 Porphobilinogen + H2O <=> Hydroxymethylbilane + 4 Ammonia (R00084, EC 2.5.1.61). Catalysed by hydroxymethylbilane synthase: hemC (C834K_0361).
Step 6: Hydroxymethylbilane => Uroporphyrinogen III. Hydroxymethylbilane <=> Uroporphyrinogen III + H2O (R03165, EC 4.2.1.75). Catalysed by uroporphyrinogen-III synthase: C834K_0242.
Step 7: Uroporphyrinogen III => Coproporphyrinogen III. Uroporphyrinogen III <=> Coproporphyrinogen III + 4 CO2 (R03197, EC 4.1.1.37). Catalysed by uroporphyrinogen decarboxylase: hemE (C834K_0899).
Step 8: Coproporphyrinogen III => Protoporphyrinogen IX. Coproporphyrinogen III + 2 S-Adenosyl-L-methionine <=> Protoporphyrinogen IX + 2 CO2 + 2 L-Methionine + 2 5'-Deoxyadenosine (R06895, EC 1.3.98.3). Catalysed by oxygen-independent coproporphyrinogen III oxidase: hemN (C834K_0900).
Step 9: Protoporphyrinogen IX => Protoporphyrin. Protoporphyrinogen IX + 3 Oxygen <=> Protoporphyrin + 3 Hydrogen peroxide (R03222, EC 1.3.3.4). Catalysed by protoporphyrinogen/coproporphyrinogen III oxidase: hemY (C834K_0901).
Step 10: Protoporphyrin => Heme. Protoporphyrin + Fe2+ <=> Heme + 2 H+ (R00310, EC 4.98.1.1). Catalysed by protoporphyrin/coproporphyrin ferrochelatase: hemH (C834K_0146).

[Heme biosynthesis, bacteria, glutamyl-tRNA => coproporphyrin III => heme (module M00926, partly present)]
Step 1: L-Glutamyl-tRNA(Glu) => (S)-4-Amino-5-oxopentanoate. Reaction R04109 (hemA), as in step 2 of module M00121.
Step 2: (S)-4-Amino-5-oxopentanoate => 5-Aminolevulinate. Reaction R02272 (hemL), as in step 3 of module M00121.
Step 3: 5-Aminolevulinate => Porphobilinogen. Reaction R00036 (hemB), as in step 4 of module M00121.
Step 4: Porphobilinogen => Hydroxymethylbilane. Reaction R00084 (hemC), as in step 5 of module M00121.
Step 5: Hydroxymethylbilane => Uroporphyrinogen III. Reaction R03165 (C834K_0242), as in step 6 of module M00121.
Step 6: Uroporphyrinogen III => Coproporphyrinogen III. Reaction R03197 (hemE), as in step 7 of module M00121.
Step 7: Coproporphyrinogen III => Coproporphyrin III. Coproporphyrinogen III + 3 Oxygen <=> Coproporphyrin III + 3 Hydrogen peroxide (R04178, EC 1.3.3.15). Catalysed by protoporphyrinogen/coproporphyrinogen III oxidase: hemY.
Step 8: Coproporphyrin III => Fe-coproporphyrin III. Fe-coproporphyrin III + 2 H+ <=> Coproporphyrin III + Fe2+ (R11329, EC 4.99.1.9). Catalysed by protoporphyrin/coproporphyrin ferrochelatase: hemH.
Step 9: Fe-coproporphyrin III => Heme. Reaction R11522. No gene is listed for this step.

[Further reactions]
* Uroporphyrinogen I => Coproporphyrinogen I. Uroporphyrinogen I <=> Coproporphyrinogen I + 4 CO2 (R04972, EC 4.1.1.37). Catalysed by uroporphyrinogen decarboxylase: hemE.

[Modules complete in this genome]
* Heme biosynthesis, plants and bacteria, glutamate => heme (M00121)
